Organism: Hyphomicrobium nitrativorans NL23. Proteins placed by automatic annotation (unreviewed entries).

Sub-pathway: L-glutamate 5-semialdehyde from L-glutamate
Step 1 of 2: glutamate 5-kinase (EC 2.7.2.11). Genes: proB (W911_16270, V5SFE9)
  L-glutamate + ATP = L-glutamyl 5-phosphate + ADP [RHEA:14877]
Step 2 of 2: glutamate-5-semialdehyde dehydrogenase (EC 1.2.1.41). Genes: proA (W911_16275, V5SGH8)
  L-glutamate 5-semialdehyde + phosphate + NADP(+) = L-glutamyl 5-phosphate + NADPH + H(+) [RHEA:19541]

Sub-pathway: L-proline from L-glutamate 5-semialdehyde
Step 1 of 1: pyrroline-5-carboxylate reductase (EC 1.5.1.2). Genes: proC (W911_17115, V5SGU1)
  L-proline + NADP(+) = (S)-1-pyrroline-5-carboxylate + NADPH + 2 H(+) [RHEA:14109]
  L-proline + NAD(+) = (S)-1-pyrroline-5-carboxylate + NADH + 2 H(+) [RHEA:14105]

Pathway: L-proline biosynthesis (amino-acid biosynthesis) in Hyphomicrobium nitrativorans NL23.
